Primary bile acid biosynthesis in unclassified Clostridiales 5 (metagenomic species pangenome msp_0761)
Subsystem of Gut microbiome atlas model msp_0761, a genome-scale metabolic model of unclassified Clostridiales 5 (metagenomic species pangenome msp_0761). It holds 4 reactions.
The model file names no subsystems; reactions are grouped by the subsystem or pathway that their identifiers have in BiGG, VMH, KEGG or MetaCyc, so a group may be only a fragment of its pathway.

1. Taurocholate amidohydrolase, EC 3.5.1.24
   H2O + Taurocholate ⇌ Taurine + Cholate  (cytosol)

2. chenodeoxycholoyltaurine amidohydrolase, EC 3.5.1.24, 3.5.1.74
   H2O + Taurochenodeoxycholate ⇌ Taurine + Chenodiol  (cytosol)

3. Glycochenodeoxycholate amidohydrolase, EC 3.5.1.24
   H2O + Glycochenodeoxycholate ⇌ Glycine + Chenodiol  (cytosol)

4. Glycocholate amidohydrolase, EC 3.5.1.24
   H2O + Glycocholate ⇌ Glycine + Cholate  (cytosol)